Organism: Proteus columbae. Proteins placed by automatic annotation (unreviewed entries).

Member: glucose-1-phosphate adenylyltransferase (EC 2.7.7.27). Genes: glgC (F1325_09515, A0A6I7D4G4)
  alpha-D-glucose 1-phosphate + ATP + H(+) = ADP-alpha-D-glucose + diphosphate [RHEA:12120]
Member: starch synthase (EC 2.4.1.21). Genes: glgA (F1325_09520, A0A6I7DB45)
  [(1->4)-alpha-D-glucosyl](n) + ADP-alpha-D-glucose = [(1->4)-alpha-D-glucosyl](n+1) + ADP + H(+) [RHEA:18189]
Other members. Genes: glgB (F1325_09505, A0A6I7DD13)

Pathway: glycogen biosynthesis (glycan biosynthesis) in Proteus columbae.
